A KEGG organism pathway
Organism: Enterococcus mundtii (Prokaryotes > Bacteria > Bacilli > Enterococcus)
Genes are placed on KEGG's reference pathway by orthology. The organism may not use every step.

Reaction sequence 1:
Step 1: Ascorbate => L-Ascorbate 6-phosphate. Protein N(pi)-phospho-L-histidine + Ascorbate <=> Protein histidine + L-Ascorbate 6-phosphate (R07671, EC 2.7.1.194). Catalysed by ascorbate PTS system EIIA or EIIAB component: EMQU_2058; ascorbate PTS system EIIB component: EMQU_0281, EMQU_0286, EMQU_2572, EMQU_2056; ascorbate PTS system EIIC component: ulaA (EMQU_0282), EMQU_0287, EMQU_2571, ulaA (EMQU_2057).
Step 2: L-Ascorbate 6-phosphate => 3-Dehydro-L-gulonate 6-phosphate. L-Ascorbate 6-phosphate + H2O <=> 3-Dehydro-L-gulonate 6-phosphate (R07677, EC 3.1.1.-). Catalysed by L-ascorbate 6-phosphate lactonase: EMQU_2059.
Step 3: 3-Dehydro-L-gulonate 6-phosphate => L-Xylulose 5-phosphate. 3-Dehydro-L-gulonate 6-phosphate + H+ <=> L-Xylulose 5-phosphate + CO2 (R07125, EC 4.1.1.85). Catalysed by 3-dehydro-L-gulonate-6-phosphate decarboxylase: ulaD (EMQU_2055).
Step 4: L-Xylulose 5-phosphate => L-Ribulose 5-phosphate. L-Ribulose 5-phosphate <=> L-Xylulose 5-phosphate (R03244, EC 5.1.3.22). Catalysed by L-ribulose-5-phosphate 3-epimerase: sgbU (EMQU_2054).
Step 5: L-Ribulose 5-phosphate <=> D-Xylulose 5-phosphate (R05850, EC 5.1.3.4). Catalysed by L-ribulose-5-phosphate 4-epimerase: araD2 (EMQU_1839).

Further reactions:
UDP-glucose => UDP-glucuronate. UDP-glucose + H2O + 2 NAD+ <=> UDP-glucuronate + 2 NADH + 2 H+ (R00286, EC 1.1.1.22). Catalysed by UDPglucose 6-dehydrogenase: EMQU_1701.
D-Glucuronolactone <=> D-Glucarate. D-Glucuronolactone + NAD+ + 2 H2O <=> D-Glucarate + NADH + H+ (R02957, EC 1.2.1.3). Catalysed by aldehyde dehydrogenase (NAD+): EMQU_0481.
2,5-Dioxopentanoate <=> 2-Oxoglutarate. 2,5-Dioxopentanoate + NADP+ + H2O <=> 2-Oxoglutarate + NADPH + H+ (R00264, EC 1.2.1.3). Catalysed by aldehyde dehydrogenase (NAD+): EMQU_0481.

The pathway described above: Ascorbate and aldarate metabolism - Enterococcus mundtii
KEGG pathway emu00053
Class: Metabolism > Carbohydrate metabolism

Modules complete in this genome:
Ascorbate degradation, ascorbate => D-xylulose-5P (M00550)
